Organism: Capsicum annuum
Source: MapMan bin assignment (PLAZA 5.0)

Genes assigned to this bin (2):
- CAN.G439.28
- CAN.G439.29

MapMan bin: Coenzyme metabolism > coenzyme A biosynthesis > pantothenate biosynthesis > ketopantoate hydroxymethyltransferase
Identifier: 7.4.1.1
Parent bin: Coenzyme metabolism > coenzyme A biosynthesis > pantothenate biosynthesis
